# Predicted complex MZF1-PRKG1-SCAND1-ZKSCAN1 and others
Organism: Homo sapiens
Complex Portal accession: CPX-24057

Components:
- ZNF197 (Zinc finger protein 197, UniProt O14709)
- ZNF213 (Zinc finger protein 213, UniProt O14771)
- ZNF500 (Zinc finger protein 500, UniProt O60304)
- ZSCAN22 (Zinc finger and SCAN domain-containing protein 22, UniProt P10073)
- ZNF24 (Zinc finger protein 24, UniProt P17028)
- ZKSCAN1 (Zinc finger protein with KRAB and SCAN domains 1, UniProt P17029)
- ZSCAN20 (Zinc finger and SCAN domain-containing protein 20, UniProt P17040)
- MZF1 (Myeloid zinc finger 1, UniProt P28698)
- ZNF165 (Zinc finger protein 165, UniProt P49910)
- SCAND1 (SCAN domain-containing protein 1, UniProt P57086)
- PRKG1 (cGMP-dependent protein kinase 1, UniProt Q13976)
- ZNF174 (Zinc finger protein 174, UniProt Q15697)
- ZSCAN23 (Zinc finger and SCAN domain-containing protein 23, UniProt Q3MJ62)
- ZKSCAN2 (Zinc finger protein with KRAB and SCAN domains 2, UniProt Q63HK3)
- ZNF449 (Zinc finger protein 449, UniProt Q6P9G9)
- ZSCAN30 (Zinc finger and SCAN domain-containing protein 30, UniProt Q86W11)
- ZSCAN29 (Zinc finger and SCAN domain-containing protein 29, UniProt Q8IWY8)
- ZNF444 (Zinc finger protein 444, UniProt Q8N0Y2)
- ZNF397 (Zinc finger protein 397, UniProt Q8NF99)
- ZSCAN18 (Zinc finger and SCAN domain-containing protein 18, UniProt Q8TBC5)
- ZKSCAN4 (Zinc finger protein with KRAB and SCAN domains 4, UniProt Q969J2)
- ZNF496 (Zinc finger protein 496, UniProt Q96IT1)
- ZNF396 (Zinc finger protein 396, UniProt Q96N95)
- ZKSCAN3 (Zinc finger protein with KRAB and SCAN domains 3, UniProt Q9BRR0)
- ZSCAN16 (Zinc finger and SCAN domain-containing protein 16, UniProt Q9H4T2)
- ZSCAN32 (Zinc finger and SCAN domain-containing protein 32, UniProt Q9NX65)

hu.MAP: huMAP3_09676.1
Evidence: machine learning method evidence used in automatic assertion (ECO:0008004)